Oxidative phosphorylation in Melanomma pulvis-pyrius CBS 109.77

Class: Energy metabolism. Proteins placed by automatic annotation (unreviewed entries).

Other members. Genes: K505DRAFT_377546 (A0A6A6X2Q5), K505DRAFT_408103 (A0A6A6XBT2), K505DRAFT_357209 (A0A6A6XSK8), K505DRAFT_262423 (A0A6A6XZI9)
